L-arabinose degradation via L-ribulose in Kosakonia oryzendophytica

Class: Carbohydrate degradation. Proteins placed by automatic annotation (unreviewed entries).

Sub-pathway: D-xylulose 5-phosphate from L-arabinose (bacterial route)
Step 1 of 3: L-arabinose isomerase (EC 5.3.1.4). Genes: araA (GA0061071_102462, A0A1C4A6G0)
  beta-L-arabinopyranose = L-ribulose [RHEA:14821]
Step 2 of 3: ribulokinase (EC 2.7.1.16). Genes: araB (GA0061071_102463, A0A1C4A6H0)
  L-ribulose + ATP = L-ribulose 5-phosphate + ADP + H(+) [RHEA:22072]
  D-ribulose + ATP = D-ribulose 5-phosphate + ADP + H(+) [RHEA:17601]
Step 3 of 3: L-ribulose-5-phosphate 4-epimerase (EC 5.1.3.4). Genes: araD (GA0061071_102461, A0A1C4A675)
  L-ribulose 5-phosphate = D-xylulose 5-phosphate [RHEA:22368]
